A KEGG organism pathway
Organism: Streptomyces cynarae (Prokaryotes > Bacteria > Actinomycetota > Streptomyces)
Genes are placed on KEGG's reference pathway by orthology. The organism may not use every step.

Reaction sequence 1 (genes listed for only part of it)
(1) GTP => 2,5-Diamino-6-(5-phospho-D-ribosylamino)pyrimidin-4(3H)-one. GTP + 4 H2O <=> Formate + 2,5-Diamino-6-(5-phospho-D-ribosylamino)pyrimidin-4(3H)-one + 2 Orthophosphate (R00425, EC 3.5.4.25). Catalysed by GTP cyclohydrolase II: N8I84_19670, ribA (N8I84_33570); 3,4-dihydroxy 2-butanone 4-phosphate synthase / GTP cyclohydrolase II: N8I84_07835.
(2) 2,5-Diamino-6-(5-phospho-D-ribosylamino)pyrimidin-4(3H)-one => 5-Amino-6-(5'-phosphoribosylamino)uracil. Reaction R03459. No gene is listed for this step.
(3) 5-Amino-6-(5'-phosphoribosylamino)uracil => 5-Amino-6-(5'-phospho-D-ribitylamino)uracil. Reaction R03458. No gene is listed for this step.
(4) 5-Amino-6-(5'-phospho-D-ribitylamino)uracil => 5-Amino-6-(1-D-ribitylamino)uracil. Reaction R07280. No gene is listed for this step.
(5) New starting compound: D-Ribulose 5-phosphate => L-3,4-Dihydroxybutan-2-one 4-phosphate. D-Ribulose 5-phosphate <=> L-3,4-Dihydroxybutan-2-one 4-phosphate + Formate (R07281, EC 4.1.99.12). Catalysed by 3,4-dihydroxy 2-butanone 4-phosphate synthase / GTP cyclohydrolase II: N8I84_07835.
(6) 5-Amino-6-(1-D-ribitylamino)uracil + L-3,4-Dihydroxybutan-2-one 4-phosphate => 6,7-Dimethyl-8-(D-ribityl)lumazine. 5-Amino-6-(1-D-ribitylamino)uracil + L-3,4-Dihydroxybutan-2-one 4-phosphate <=> 6,7-Dimethyl-8-(D-ribityl)lumazine + 2 H2O + Orthophosphate (R04457, EC 2.5.1.78). Catalysed by 6,7-dimethyl-8-ribityllumazine synthase: ribH (N8I84_07830).
(7) 6,7-Dimethyl-8-(D-ribityl)lumazine => Riboflavin. 2 6,7-Dimethyl-8-(D-ribityl)lumazine <=> Riboflavin + 5-Amino-6-(1-D-ribitylamino)uracil (R00066, EC 2.5.1.9). Catalysed by riboflavin synthase: N8I84_07845.
(8) Riboflavin => FMN. ATP + Riboflavin <=> ADP + FMN (R00549, EC 2.7.1.26). Catalysed by riboflavin kinase / FMN adenylyltransferase: N8I84_28840.
(9) FMN => FAD. ATP + FMN <=> Diphosphate + FAD (R00161, EC 2.7.7.2). Catalysed by riboflavin kinase / FMN adenylyltransferase: N8I84_28840.

Further reactions
- Dimethylallyl phosphate + Reduced FMN => Prenylated FMNH2. Dimethylallyl phosphate + Reduced FMN <=> Prenylated FMNH2 + Orthophosphate (R11225, EC 2.5.1.129). Catalysed by flavin prenyltransferase: N8I84_23235.
- FMN => Reduced FMN. Reduced FMN + NADP+ <=> FMN + NADPH + H+ (R05706, EC 1.5.1.38). Catalysed by FMN reductase: N8I84_23105, N8I84_29375, ssuE (N8I84_37255).
- Dimethylallyl diphosphate => Dimethylallyl phosphate. Dimethylallyl diphosphate + H2O <=> Dimethylallyl phosphate + Orthophosphate (R12896, EC 3.6.1.-). Catalysed by ADP-ribose diphosphatase: N8I84_26140, N8I84_42440.

This pathway is Riboflavin metabolism - Streptomyces cynarae.
KEGG pathway scyn00740
Class: Metabolism > Metabolism of cofactors and vitamins
